MapMan bin: Protein biosynthesis > organelle machinery > plastidial ribosome
Species: Chara braunii
Database: MapMan bin assignment (PLAZA 5.0)
Identifier: 17.7.2
Parent bin: Protein biosynthesis > organelle machinery
Child terms with annotated genes: Protein biosynthesis > organelle machinery > plastidial ribosome > large ribosomal subunit proteome (18); Protein biosynthesis > organelle machinery > plastidial ribosome > small ribosomal subunit proteome (10); Protein biosynthesis > organelle machinery > plastidial ribosome > plastidial ribosome-associated proteins (6)

Protein biosynthesis > organelle machinery > plastidial ribosome > large ribosomal subunit proteome (18):
CBR_g48804, CBR_g48702, CBR_g8034, CBR_g59428, CBR_g41806, CBR_g6324, CBR_g8903, CBR_g52135, CBR_g32465, CBR_g23072, CBR_g23337, CBR_g40529, CBR_g29683, CBR_g36656, CBR_g88534, CBR_g46223, CBR_g19021, CBR_g17149

Protein biosynthesis > organelle machinery > plastidial ribosome > small ribosomal subunit proteome (10):
CBR_g39307, CBR_g30802, CBR_g31492, CBR_g28520, CBR_g50385, CBR_g45689, CBR_g33913, CBR_g34276, CBR_g8368, CBR_g19640

Protein biosynthesis > organelle machinery > plastidial ribosome > plastidial ribosome-associated proteins (6):
CBR_g23747, CBR_g38914, CBR_g41288, CBR_g44535, CBR_g48216, CBR_g49528
